Urochloa humidicola (part 5 of 16)

GH95
  UROHUM1_LOCUS150309 [CAN6324186.1]
  UROHUM1_LOCUS222238 [CAN6396433.1]
  UROHUM1_LOCUS131990 (fragment) [CAN6305448.1]
  UROHUM1_LOCUS150228 [CAN6324105.1]
  UROHUM1_LOCUS260375 (fragment) [CAN6435326.1]
  UROHUM1_LOCUS131993 [CAN6305451.1]
  UROHUM1_LOCUS126401 [CAN6299687.1]
  UROHUM1_LOCUS145014 [CAN6318743.1]
  UROHUM1_LOCUS137774 [CAN6311383.1]
  UROHUM1_LOCUS126403 [CAN6299689.1]
  UROHUM1_LOCUS131989 (fragment) [CAN6305447.1]
  UROHUM1_LOCUS110090 [CAN6282979.1]
  UROHUM1_LOCUS110614 (fragment) [CAN6283498.1]
  UROHUM1_LOCUS212629 [CAN6386699.1]
  UROHUM1_LOCUS120703 [CAN6293823.1]
  UROHUM1_LOCUS110615 (fragment) [CAN6283499.1]
  UROHUM1_LOCUS115284 [CAN6288325.1]
  UROHUM1_LOCUS227171 (fragment) [CAN6401493.1]
  UROHUM1_LOCUS248518 [CAN6423312.1]
  UROHUM1_LOCUS235194 [CAN6409750.1]
  UROHUM1_LOCUS227170 (fragment) [CAN6401492.1]
GH100
  UROHUM1_LOCUS44045 [CAN6215383.1]
  UROHUM1_LOCUS139335 [CAN6312997.1]
  UROHUM1_LOCUS252165 [CAN6427012.1]
  UROHUM1_LOCUS85930 [CAN6258250.1]
  UROHUM1_LOCUS189872 [CAN6364245.1]
  UROHUM1_LOCUS98632 [CAN6271273.1]
  UROHUM1_LOCUS151504 (fragment) [CAN6325404.1]
  UROHUM1_LOCUS56636 [CAN6228139.1]
  UROHUM1_LOCUS127794 [CAN6301110.1]
  UROHUM1_LOCUS60305 [CAN6231901.1]
  UROHUM1_LOCUS86937 [CAN6259237.1]
  UROHUM1_LOCUS76404 [CAN6248494.1]
  UROHUM1_LOCUS102949 (fragment) [CAN6275702.1]
  UROHUM1_LOCUS200358 [CAN6374406.1]
  UROHUM1_LOCUS82743 [CAN6254990.1]
  UROHUM1_LOCUS228335 [CAN6402666.1]
  UROHUM1_LOCUS151505 (fragment) [CAN6325405.1]
  UROHUM1_LOCUS82879 [CAN6255130.1]
  UROHUM1_LOCUS133345 [CAN6306841.1]
  UROHUM1_LOCUS52043 [CAN6223501.1]
  UROHUM1_LOCUS105930 [CAN6278715.1]
  UROHUM1_LOCUS17195 [CAN6179698.1]
  UROHUM1_LOCUS261736 [CAN6436705.1]
  UROHUM1_LOCUS89978 [CAN6262367.1]
  UROHUM1_LOCUS100230 [CAN6272894.1]
  UROHUM1_LOCUS60407 [CAN6232004.1]
  UROHUM1_LOCUS69887 [CAN6241732.1]
  UROHUM1_LOCUS122175 [CAN6295309.1]
  UROHUM1_LOCUS63364 (fragment) [CAN6235029.1]
  UROHUM1_LOCUS203380 [CAN6377346.1]
  UROHUM1_LOCUS238983 [CAN6413630.1]
  UROHUM1_LOCUS97559 [CAN6270164.1]
  UROHUM1_LOCUS79668 [CAN6251864.1]
  UROHUM1_LOCUS55432 [CAN6226937.1]
  UROHUM1_LOCUS116568 [CAN6289636.1]
  UROHUM1_LOCUS93744 [CAN6266191.1]
  UROHUM1_LOCUS106024 [CAN6278808.1]
  UROHUM1_LOCUS81680 [CAN6253907.1]
  UROHUM1_LOCUS76574 [CAN6248662.1]
  UROHUM1_LOCUS146441 [CAN6320200.1]
  UROHUM1_LOCUS245818 [CAN6420602.1]
  UROHUM1_LOCUS79561 [CAN6251757.1]
  UROHUM1_LOCUS66576 [CAN6238295.1]
  UROHUM1_LOCUS192457 [CAN6366741.1]
  UROHUM1_LOCUS214497 [CAN6388573.1]
  UROHUM1_LOCUS4052 [CAN6166334.1]
  UROHUM1_LOCUS219013 [CAN6393182.1]
  UROHUM1_LOCUS204497 [CAN6378459.1]
  UROHUM1_LOCUS93619 (fragment) [CAN6266071.1]
  UROHUM1_LOCUS72581 [CAN6244532.1]
  UROHUM1_LOCUS236590 [CAN6411179.1]
  UROHUM1_LOCUS104645 (fragment) [CAN6277420.1]
  UROHUM1_LOCUS72686 [CAN6244636.1]
  UROHUM1_LOCUS56492 [CAN6227996.1]
  UROHUM1_LOCUS22694 [CAN6191973.1]
  UROHUM1_LOCUS188041 [CAN6362435.1]
  UROHUM1_LOCUS100329 [CAN6272997.1]
  UROHUM1_LOCUS55434 (fragment) [CAN6226939.1]
  UROHUM1_LOCUS75309 [CAN6247358.1]
  UROHUM1_LOCUS9848 [CAN6172199.1]
  UROHUM1_LOCUS195538 [CAN6369765.1]
  UROHUM1_LOCUS92026 [CAN6264459.1]
  UROHUM1_LOCUS70951 [CAN6242867.1]
  UROHUM1_LOCUS66692 [CAN6238412.1]
  UROHUM1_LOCUS65291 [CAN6236985.1]
GH116
  UROHUM1_LOCUS109894 [CAN6282784.1]
  UROHUM1_LOCUS212180 [CAN6386243.1]
  UROHUM1_LOCUS131430 [CAN6304885.1]
  UROHUM1_LOCUS143397 [CAN6317132.1]
  UROHUM1_LOCUS202907 [CAN6376881.1]
  UROHUM1_LOCUS253567 [CAN6428430.1]
  UROHUM1_LOCUS195920 [CAN6370051.1]
  UROHUM1_LOCUS125828 [CAN6299112.1]
  UROHUM1_LOCUS190171 [CAN6364499.1]
  UROHUM1_LOCUS26657 [CAN6197634.1]
  UROHUM1_LOCUS240434 [CAN6415095.1]
  UROHUM1_LOCUS114951 [CAN6287997.1]
  UROHUM1_LOCUS188272 [CAN6362663.1]
  UROHUM1_LOCUS3704 [CAN6165981.1]
  UROHUM1_LOCUS247468 (fragment) [CAN6422265.1]
  UROHUM1_LOCUS137220 (fragment) [CAN6310814.1]
  UROHUM1_LOCUS51687 (fragment) [CAN6223140.1]
  UROHUM1_LOCUS259076 (fragment) [CAN6434044.1]
  UROHUM1_LOCUS200804 (fragment) [CAN6374839.1]
  UROHUM1_LOCUS38774 [CAN6210008.1]
  UROHUM1_LOCUS149887 [CAN6323766.1]
  UROHUM1_LOCUS233910 [CAN6408457.1]
  UROHUM1_LOCUS42604 [CAN6213883.1]
  UROHUM1_LOCUS226039 [CAN6400358.1]
  UROHUM1_LOCUS220907 (fragment) [CAN6395133.1]
  UROHUM1_LOCUS144428 (fragment) [CAN6318169.1]
  UROHUM1_LOCUS120143 (fragment) [CAN6293263.1]
  UROHUM1_LOCUS247456 [CAN6422252.1]
  UROHUM1_LOCUS253557 (fragment) [CAN6428419.1]
  UROHUM1_LOCUS212167 (fragment) [CAN6386229.1]
  UROHUM1_LOCUS32557 (fragment) [CAN6203734.1]
  UROHUM1_LOCUS9469 [CAN6171809.1]
  UROHUM1_LOCUS204839 [CAN6378784.1]
  UROHUM1_LOCUS17575 [CAN6180086.1]
GH123
  UROHUM1_LOCUS6270 (fragment) [CAN6168582.1]
  UROHUM1_LOCUS40880 [CAN6212132.1]
  UROHUM1_LOCUS28501 [CAN6199583.1]
  UROHUM1_LOCUS21411 [CAN6183975.1]
  UROHUM1_LOCUS47937 [CAN6219370.1]
  UROHUM1_LOCUS13565 [CAN6175978.1]
  UROHUM1_LOCUS34687 [CAN6205885.1]
  UROHUM1_LOCUS54362 (fragment) [CAN6225836.1]
GH146
  UROHUM1_LOCUS74765 [CAN6246799.1]
  UROHUM1_LOCUS65734 [CAN6237440.1]
  UROHUM1_LOCUS71494 [CAN6243430.1]
  UROHUM1_LOCUS7085 [CAN6169416.1]
  UROHUM1_LOCUS59151 [CAN6230712.1]
  UROHUM1_LOCUS85287 [CAN6257607.1]
  UROHUM1_LOCUS15088 (fragment) [CAN6177541.1]
  UROHUM1_LOCUS1198 [CAN6163467.1]
  UROHUM1_LOCUS105081 [CAN6277856.1]
  UROHUM1_LOCUS92556 [CAN6265001.1]
  UROHUM1_LOCUS23644 [CAN6194359.1]
  UROHUM1_LOCUS1205 [CAN6163474.1]
  UROHUM1_LOCUS44963 [CAN6216324.1]
  UROHUM1_LOCUS15094 [CAN6177547.1]
  UROHUM1_LOCUS23643 [CAN6194357.1]
  UROHUM1_LOCUS49331 [CAN6220803.1]
  UROHUM1_LOCUS7086 [CAN6169417.1]
  UROHUM1_LOCUS29982 (fragment) [CAN6201125.1]
  UROHUM1_LOCUS29983 [CAN6201126.1]
  UROHUM1_LOCUS1206 [CAN6163475.1]
  UROHUM1_LOCUS36065 (fragment) [CAN6207279.1]
  UROHUM1_LOCUS36066 [CAN6207280.1]
  UROHUM1_LOCUS99151 [CAN6271796.1]
  UROHUM1_LOCUS15087 (fragment) [CAN6177540.1]
  UROHUM1_LOCUS7077 [CAN6169408.1]
  UROHUM1_LOCUS49330 [CAN6220802.1]
  UROHUM1_LOCUS15096 [CAN6177549.1]
GH152
  UROHUM1_LOCUS182780 (fragment) [CAN6357201.1]
  UROHUM1_LOCUS35642 [CAN6206852.1]
  UROHUM1_LOCUS161145 (fragment) [CAN6335188.1]
  UROHUM1_LOCUS142655 [CAN6316376.1]
  UROHUM1_LOCUS258808 [CAN6433762.1]
  UROHUM1_LOCUS174266 (fragment) [CAN6348619.1]
  UROHUM1_LOCUS27675 [CAN6198710.1]
  UROHUM1_LOCUS29369 [CAN6200501.1]
  UROHUM1_LOCUS242209 [CAN6416879.1]
  UROHUM1_LOCUS144767 [CAN6318502.1]
  UROHUM1_LOCUS110719 [CAN6283604.1]
  UROHUM1_LOCUS35465 [CAN6206673.1]
  UROHUM1_LOCUS112028 [CAN6284960.1]
  UROHUM1_LOCUS39915 [CAN6211159.1]
  UROHUM1_LOCUS242426 [CAN6417101.1]
  UROHUM1_LOCUS194913 [CAN6369126.1]
  UROHUM1_LOCUS78578 [CAN6250773.1]
  UROHUM1_LOCUS116986 [CAN6290058.1]
  UROHUM1_LOCUS131759 [CAN6305222.1]
  UROHUM1_LOCUS12745 [CAN6175150.1]
  UROHUM1_LOCUS75666 [CAN6247743.1]
  UROHUM1_LOCUS132110 [CAN6305569.1]
  UROHUM1_LOCUS206358 [CAN6380269.1]
  UROHUM1_LOCUS195061 [CAN6369273.1]
  UROHUM1_LOCUS261356 [CAN6436315.1]
  UROHUM1_LOCUS34018 [CAN6205208.1]
  UROHUM1_LOCUS48614 [CAN6220069.1]
  UROHUM1_LOCUS165060 (fragment) [CAN6339111.1]
  UROHUM1_LOCUS671 [CAN6162943.1]
  UROHUM1_LOCUS243592 [CAN6418318.1]
  UROHUM1_LOCUS245002 [CAN6419767.1]
  UROHUM1_LOCUS12469 [CAN6174866.1]
  UROHUM1_LOCUS209277 [CAN6383229.1]
  UROHUM1_LOCUS133796 [CAN6307311.1]
  UROHUM1_LOCUS102450 [CAN6275204.1]
  UROHUM1_LOCUS209472 [CAN6383431.1]
  UROHUM1_LOCUS139846 [CAN6313526.1]
  UROHUM1_LOCUS237222 [CAN6411827.1]
  UROHUM1_LOCUS93314 [CAN6265765.1]
  UROHUM1_LOCUS169870 (fragment) [CAN6344026.1]
  UROHUM1_LOCUS26613 [CAN6197589.1]
  UROHUM1_LOCUS128371 [CAN6301704.1]
  UROHUM1_LOCUS182774 (fragment) [CAN6357195.1]
  UROHUM1_LOCUS21390 [CAN6183931.1]
  UROHUM1_LOCUS139751 [CAN6313427.1]
  UROHUM1_LOCUS150693 (fragment) [CAN6324575.1]
  UROHUM1_LOCUS182786 (fragment) [CAN6357207.1]
  UROHUM1_LOCUS105681 [CAN6278467.1]
  UROHUM1_LOCUS19043 [CAN6181539.1]
  UROHUM1_LOCUS165029 (fragment) [CAN6339080.1]
  UROHUM1_LOCUS169872 (fragment) [CAN6344028.1]
  UROHUM1_LOCUS256451 [CAN6431349.1]
  UROHUM1_LOCUS169871 (fragment) [CAN6344027.1]
  UROHUM1_LOCUS70627 [CAN6242505.1]
  UROHUM1_LOCUS89290 [CAN6261674.1]
  UROHUM1_LOCUS217990 [CAN6392107.1]
  UROHUM1_LOCUS3679 (fragment) [CAN6165955.1]
  UROHUM1_LOCUS40210 [CAN6211454.1]
  UROHUM1_LOCUS211115 (fragment) [CAN6385140.1]
  UROHUM1_LOCUS99908 [CAN6272563.1]
  UROHUM1_LOCUS224035 [CAN6398259.1]
  UROHUM1_LOCUS3664 [CAN6165938.1]
  UROHUM1_LOCUS33491 (fragment) [CAN6204676.1]
  UROHUM1_LOCUS112140 [CAN6285095.1]
  UROHUM1_LOCUS118814 [CAN6291938.1]
  UROHUM1_LOCUS34666 [CAN6205864.1]
  UROHUM1_LOCUS246402 [CAN6421192.1]
  UROHUM1_LOCUS3653 [CAN6165928.1]
  UROHUM1_LOCUS218487 [CAN6392615.1]
  UROHUM1_LOCUS62665 [CAN6234328.1]
  UROHUM1_LOCUS112025 [CAN6284957.1]
  UROHUM1_LOCUS120477 [CAN6293597.1]
  UROHUM1_LOCUS146926 [CAN6320717.1]
  UROHUM1_LOCUS29560 [CAN6200692.1]
  UROHUM1_LOCUS17619 [CAN6180134.1]
  UROHUM1_LOCUS98296 [CAN6270930.1]
  UROHUM1_LOCUS44479 [CAN6215837.1]
  UROHUM1_LOCUS165030 (fragment) [CAN6339081.1]
  UROHUM1_LOCUS48838 [CAN6220301.1]
  UROHUM1_LOCUS65068 [CAN6236752.1]
  UROHUM1_LOCUS234111 [CAN6408658.1]
  UROHUM1_LOCUS28481 [CAN6199563.1]
  UROHUM1_LOCUS54337 [CAN6225811.1]
  UROHUM1_LOCUS243421 [CAN6418138.1]
  UROHUM1_LOCUS117080 [CAN6290154.1]
  UROHUM1_LOCUS200888 (fragment) [CAN6374916.1]
  UROHUM1_LOCUS116985 [CAN6290057.1]
  UROHUM1_LOCUS249147 [CAN6423930.1]
  UROHUM1_LOCUS5511 [CAN6167799.1]
  UROHUM1_LOCUS155983 (fragment) [CAN6330016.1]
  UROHUM1_LOCUS228004 [CAN6402328.1]
  UROHUM1_LOCUS38720 [CAN6209954.1]
  UROHUM1_LOCUS216764 [CAN6390874.1]
  UROHUM1_LOCUS215042 [CAN6389131.1]
  UROHUM1_LOCUS47134 [CAN6218533.1]
  UROHUM1_LOCUS165058 (fragment) [CAN6339109.1]
  UROHUM1_LOCUS122647 [CAN6295795.1]
  UROHUM1_LOCUS178090 (fragment) [CAN6352488.1]
  UROHUM1_LOCUS165053 (fragment) [CAN6339104.1]
  UROHUM1_LOCUS120827 [CAN6293940.1]
  UROHUM1_LOCUS177680 [CAN6352077.1]
  UROHUM1_LOCUS155979 (fragment) [CAN6330012.1]
  UROHUM1_LOCUS208302 [CAN6382186.1]
  UROHUM1_LOCUS228925 [CAN6403271.1]
  UROHUM1_LOCUS262537 [CAN6437518.1]
  UROHUM1_LOCUS17628 [CAN6180143.1]
  UROHUM1_LOCUS146927 [CAN6320718.1]
  UROHUM1_LOCUS182777 (fragment) [CAN6357198.1]
  UROHUM1_LOCUS150124 [CAN6324004.1]
  UROHUM1_LOCUS169869 (fragment) [CAN6344025.1]
  UROHUM1_LOCUS115465 [CAN6288507.1]
  UROHUM1_LOCUS182782 (fragment) [CAN6357203.1]
  UROHUM1_LOCUS232408 (fragment) [CAN6406896.1]
  UROHUM1_LOCUS11017 [CAN6173377.1]
  UROHUM1_LOCUS110722 [CAN6283607.1]
  UROHUM1_LOCUS42559 [CAN6213838.1]
  UROHUM1_LOCUS17629 [CAN6180144.1]
  UROHUM1_LOCUS242031 [CAN6416699.1]
  UROHUM1_LOCUS91978 [CAN6264410.1]
  UROHUM1_LOCUS178089 (fragment) [CAN6352487.1]
  UROHUM1_LOCUS46843 [CAN6218228.1]
  UROHUM1_LOCUS250375 [CAN6425187.1]
  UROHUM1_LOCUS165055 (fragment) [CAN6339106.1]
  UROHUM1_LOCUS182779 (fragment) [CAN6357200.1]
  UROHUM1_LOCUS174268 (fragment) [CAN6348620.1]
  UROHUM1_LOCUS200974 [CAN6374999.1]
  UROHUM1_LOCUS5514 [CAN6167803.1]
  UROHUM1_LOCUS178088 (fragment) [CAN6352486.1]
  UROHUM1_LOCUS110305 [CAN6283199.1]
  UROHUM1_LOCUS20309 [CAN6182823.1]
  UROHUM1_LOCUS155981 (fragment) [CAN6330014.1]
  UROHUM1_LOCUS51620 [CAN6223074.1]
  UROHUM1_LOCUS59944 [CAN6231537.1]
  UROHUM1_LOCUS5229 [CAN6167513.1]
  UROHUM1_LOCUS55240 [CAN6226753.1]
  UROHUM1_LOCUS145140 [CAN6318862.1]
  UROHUM1_LOCUS161148 (fragment) [CAN6335191.1]
  UROHUM1_LOCUS230809 [CAN6405224.1]
  UROHUM1_LOCUS9422 [CAN6171761.1]
  UROHUM1_LOCUS55398 [CAN6226899.1]
  UROHUM1_LOCUS132108 [CAN6305567.1]
  UROHUM1_LOCUS114286 [CAN6287326.1]
  UROHUM1_LOCUS155980 (fragment) [CAN6330013.1]
  UROHUM1_LOCUS9411 [CAN6171750.1]
  UROHUM1_LOCUS125085 [CAN6298351.1]
  UROHUM1_LOCUS122649 [CAN6295797.1]
  UROHUM1_LOCUS59940 [CAN6231534.1]
  UROHUM1_LOCUS255291 [CAN6430174.1]
  UROHUM1_LOCUS93315 [CAN6265766.1]
  UROHUM1_LOCUS53524 [CAN6224987.1]
GH152
  UROHUM1_LOCUS133931 [CAN6307446.1]
  UROHUM1_LOCUS211923 [CAN6385982.1]
  UROHUM1_LOCUS128243 [CAN6301579.1]
  UROHUM1_LOCUS40211 [CAN6211455.1]
  UROHUM1_LOCUS53796 [CAN6225265.1]
  UROHUM1_LOCUS214153 [CAN6388220.1]
  UROHUM1_LOCUS40859 [CAN6212111.1]
  UROHUM1_LOCUS182784 (fragment) [CAN6357205.1]
  UROHUM1_LOCUS14574 [CAN6177013.1]
  UROHUM1_LOCUS86229 (fragment) [CAN6258551.1]
  UROHUM1_LOCUS58592 [CAN6230141.1]
  UROHUM1_LOCUS126524 [CAN6299812.1]
  UROHUM1_LOCUS109134 [CAN6282015.1]
  UROHUM1_LOCUS255109 [CAN6429989.1]
  UROHUM1_LOCUS199753 [CAN6373806.1]
  UROHUM1_LOCUS155982 (fragment) [CAN6330015.1]
  UROHUM1_LOCUS9409 [CAN6171748.1]
  UROHUM1_LOCUS66322 [CAN6238042.1]
  UROHUM1_LOCUS38719 [CAN6209953.1]
  UROHUM1_LOCUS59942 [CAN6231535.1]
  UROHUM1_LOCUS195041 [CAN6369253.1]
  UROHUM1_LOCUS79255 [CAN6251444.1]
  UROHUM1_LOCUS256621 [CAN6431523.1]
  UROHUM1_LOCUS161151 (fragment) [CAN6335194.1]
  UROHUM1_LOCUS236232 [CAN6410795.1]
  UROHUM1_LOCUS230999 [CAN6405425.1]
  UROHUM1_LOCUS173789 [CAN6348125.1]
  UROHUM1_LOCUS53797 [CAN6225266.1]
  UROHUM1_LOCUS6251 [CAN6168563.1]
  UROHUM1_LOCUS20599 [CAN6183120.1]
  UROHUM1_LOCUS227806 [CAN6402130.1]
  UROHUM1_LOCUS97278 [CAN6269864.1]
  UROHUM1_LOCUS34019 [CAN6205209.1]
  UROHUM1_LOCUS206310 (fragment) [CAN6380222.1]
  UROHUM1_LOCUS72274 [CAN6244222.1]
  UROHUM1_LOCUS22919 [CAN6192664.1]
  UROHUM1_LOCUS215043 [CAN6389132.1]
  UROHUM1_LOCUS51651 [CAN6223103.1]
  UROHUM1_LOCUS155481 [CAN6329502.1]
  UROHUM1_LOCUS86222 [CAN6258545.1]
  UROHUM1_LOCUS13544 [CAN6175957.1]
  UROHUM1_LOCUS182776 (fragment) [CAN6357197.1]
  UROHUM1_LOCUS27674 [CAN6198709.1]
  UROHUM1_LOCUS126526 [CAN6299814.1]
  UROHUM1_LOCUS213954 [CAN6388016.1]
  UROHUM1_LOCUS72276 [CAN6244224.1]
  UROHUM1_LOCUS147049 [CAN6320850.1]
  UROHUM1_LOCUS199544 (fragment) [CAN6373591.1]
  UROHUM1_LOCUS137938 [CAN6311546.1]
  UROHUM1_LOCUS79252 [CAN6251440.1]
  UROHUM1_LOCUS161141 (fragment) [CAN6335184.1]
  UROHUM1_LOCUS122769 [CAN6295920.1]
  UROHUM1_LOCUS255514 [CAN6430398.1]
  UROHUM1_LOCUS120832 [CAN6293944.1]
  UROHUM1_LOCUS137565 [CAN6311173.1]
  UROHUM1_LOCUS139750 [CAN6313426.1]
  UROHUM1_LOCUS223860 [CAN6398075.1]
  UROHUM1_LOCUS149227 [CAN6323097.1]
  UROHUM1_LOCUS137935 [CAN6311543.1]
  UROHUM1_LOCUS165054 (fragment) [CAN6339105.1]
  UROHUM1_LOCUS25520 [CAN6196484.1]
  UROHUM1_LOCUS211646 [CAN6385687.1]
  UROHUM1_LOCUS216933 [CAN6391045.1]
  UROHUM1_LOCUS150413 [CAN6324291.1]
  UROHUM1_LOCUS51632 [CAN6223085.1]
  UROHUM1_LOCUS32500 [CAN6203677.1]
  UROHUM1_LOCUS11248 [CAN6173609.1]
  UROHUM1_LOCUS150417 [CAN6324295.1]
  UROHUM1_LOCUS55794 (fragment) [CAN6227309.1]
  UROHUM1_LOCUS161144 (fragment) [CAN6335187.1]
  UROHUM1_LOCUS93318 [CAN6265769.1]
  UROHUM1_LOCUS218649 [CAN6392792.1]
  UROHUM1_LOCUS218432 [CAN6392557.1]
  UROHUM1_LOCUS44268 [CAN6215618.1]
  UROHUM1_LOCUS239499 [CAN6414146.1]
  UROHUM1_LOCUS186974 [CAN6361386.1]
  UROHUM1_LOCUS51622 [CAN6223076.1]
  UROHUM1_LOCUS169863 (fragment) [CAN6344019.1]
  UROHUM1_LOCUS182785 (fragment) [CAN6357206.1]
  UROHUM1_LOCUS99913 [CAN6272569.1]
  UROHUM1_LOCUS32509 [CAN6203686.1]
  UROHUM1_LOCUS12744 [CAN6175149.1]
  UROHUM1_LOCUS133795 [CAN6307310.1]
  UROHUM1_LOCUS136375 [CAN6309950.1]
  UROHUM1_LOCUS128244 [CAN6301580.1]
  UROHUM1_LOCUS161150 (fragment) [CAN6335193.1]
  UROHUM1_LOCUS252669 [CAN6427518.1]
  UROHUM1_LOCUS182781 (fragment) [CAN6357202.1]
  UROHUM1_LOCUS178082 (fragment) [CAN6352480.1]
  UROHUM1_LOCUS194871 (fragment) [CAN6369085.1]
  UROHUM1_LOCUS126163 [CAN6299450.1]
  UROHUM1_LOCUS165031 (fragment) [CAN6339082.1]
  UROHUM1_LOCUS237033 [CAN6411637.1]
  UROHUM1_LOCUS258463 [CAN6433410.1]
  UROHUM1_LOCUS250205 [CAN6425014.1]
  UROHUM1_LOCUS217140 (fragment) [CAN6391251.1]
  UROHUM1_LOCUS66325 [CAN6238045.1]
  UROHUM1_LOCUS218329 [CAN6392452.1]
  UROHUM1_LOCUS79253 [CAN6251441.1]
  UROHUM1_LOCUS182775 (fragment) [CAN6357196.1]
  UROHUM1_LOCUS194915 [CAN6369128.1]
  UROHUM1_LOCUS66323 [CAN6238043.1]
  UROHUM1_LOCUS261183 [CAN6436131.1]
  UROHUM1_LOCUS169868 (fragment) [CAN6344024.1]
  UROHUM1_LOCUS17600 [CAN6180114.1]
  UROHUM1_LOCUS245298 [CAN6420072.1]
  UROHUM1_LOCUS23129 [CAN6193313.1]
  UROHUM1_LOCUS82039 [CAN6254281.1]
  UROHUM1_LOCUS33722 [CAN6204908.1]
  UROHUM1_LOCUS182783 (fragment) [CAN6357204.1]
  UROHUM1_LOCUS261137 [CAN6436084.1]
  UROHUM1_LOCUS161149 (fragment) [CAN6335192.1]
  UROHUM1_LOCUS145143 [CAN6318865.1]
  UROHUM1_LOCUS47135 [CAN6218534.1]
  UROHUM1_LOCUS105685 [CAN6278471.1]
  UROHUM1_LOCUS225792 [CAN6400096.1]
  UROHUM1_LOCUS225498 [CAN6399782.1]
  UROHUM1_LOCUS105682 [CAN6278468.1]
  UROHUM1_LOCUS194918 [CAN6369131.1]
  UROHUM1_LOCUS99910 [CAN6272565.1]
  UROHUM1_LOCUS72273 [CAN6244221.1]
  UROHUM1_LOCUS165056 (fragment) [CAN6339107.1]
  UROHUM1_LOCUS32501 [CAN6203678.1]
  UROHUM1_LOCUS86230 [CAN6258552.1]
  UROHUM1_LOCUS165028 (fragment) [CAN6339079.1]
  UROHUM1_LOCUS84874 [CAN6257202.1]
  UROHUM1_LOCUS200868 [CAN6374896.1]
  UROHUM1_LOCUS228924 [CAN6403270.1]
  UROHUM1_LOCUS245488 [CAN6420267.1]
  UROHUM1_LOCUS69666 [CAN6241501.1]
  UROHUM1_LOCUS165032 (fragment) [CAN6339083.1]
  UROHUM1_LOCUS143632 [CAN6317368.1]
  UROHUM1_LOCUS165062 (fragment) [CAN6339113.1]
  UROHUM1_LOCUS115182 [CAN6288223.1]
  UROHUM1_LOCUS165059 (fragment) [CAN6339110.1]
GH188
  UROHUM1_LOCUS247628 (fragment) [CAN6422430.1]
  UROHUM1_LOCUS259360 [CAN6434319.1]
  UROHUM1_LOCUS253768 [CAN6428637.1]
  UROHUM1_LOCUS226285 [CAN6400602.1]
  UROHUM1_LOCUS240968 (fragment) [CAN6415624.1]
  UROHUM1_LOCUS213534 (fragment) [CAN6387600.1]
  UROHUM1_LOCUS240633 (fragment) [CAN6415298.1]
  UROHUM1_LOCUS233620 [CAN6408171.1]
  UROHUM1_LOCUS221180 [CAN6395407.1]
GHnc
  UROHUM1_LOCUS164613 [CAN6338662.1]
  UROHUM1_LOCUS182176 [CAN6356598.1]
  UROHUM1_LOCUS165057 (fragment) [CAN6339108.1]
  UROHUM1_LOCUS65565 [CAN6237269.1]
  UROHUM1_LOCUS85074 [CAN6257395.1]
  UROHUM1_LOCUS210789 [CAN6384791.1]
  UROHUM1_LOCUS244714 [CAN6419476.1]
  UROHUM1_LOCUS199699 [CAN6373750.1]
  UROHUM1_LOCUS195038 [CAN6369250.1]
  UROHUM1_LOCUS211352 [CAN6385385.1]
  UROHUM1_LOCUS258147 [CAN6433069.1]
  UROHUM1_LOCUS208192 [CAN6382077.1]
  UROHUM1_LOCUS208274 [CAN6382157.1]
  UROHUM1_LOCUS104918 [CAN6277692.1]
  UROHUM1_LOCUS257760 [CAN6432673.1]
  UROHUM1_LOCUS182178 [CAN6356600.1]
  UROHUM1_LOCUS155984 [CAN6330017.1]
  UROHUM1_LOCUS169262 [CAN6343415.1]
  UROHUM1_LOCUS160442 [CAN6334496.1]
  UROHUM1_LOCUS55362 (fragment) [CAN6226865.1]
  UROHUM1_LOCUS177677 [CAN6352074.1]
  UROHUM1_LOCUS155479 [CAN6329500.1]
  UROHUM1_LOCUS182179 [CAN6356601.1]
  UROHUM1_LOCUS200893 [CAN6374921.1]
  UROHUM1_LOCUS164610 [CAN6338659.1]
  UROHUM1_LOCUS189377 [CAN6363751.1]
  UROHUM1_LOCUS160446 [CAN6334501.1]
  UROHUM1_LOCUS225186 (fragment) [CAN6399461.1]
  UROHUM1_LOCUS169260 [CAN6343413.1]
  UROHUM1_LOCUS173786 [CAN6348122.1]
  UROHUM1_LOCUS238348 [CAN6412990.1]
  UROHUM1_LOCUS186972 [CAN6361384.1]
  UROHUM1_LOCUS251560 [CAN6426396.1]
GHnc+GHnc
  UROHUM1_LOCUS74983 [CAN6247025.1]
  UROHUM1_LOCUS58933 [CAN6230484.1]
  UROHUM1_LOCUS92334 [CAN6264776.1]
  UROHUM1_LOCUS71292 [CAN6243220.1]
  UROHUM1_LOCUS98948 [CAN6271597.1]
GT1
  UROHUM1_LOCUS210674 [CAN6384677.1]
  UROHUM1_LOCUS124485 [CAN6297731.1]
  UROHUM1_LOCUS172083 [CAN6346350.1]
  UROHUM1_LOCUS38531 [CAN6209763.1]
  UROHUM1_LOCUS61747 [CAN6233385.1]
  UROHUM1_LOCUS62723 (fragment) [CAN6234388.1]
  UROHUM1_LOCUS256914 [CAN6431820.1]
  UROHUM1_LOCUS202535 [CAN6376527.1]
  UROHUM1_LOCUS148272 [CAN6322140.1]
  UROHUM1_LOCUS110099 (fragment) [CAN6282987.1]
  UROHUM1_LOCUS125978 (fragment) [CAN6299266.1]
  UROHUM1_LOCUS74690 [CAN6246724.1]
  UROHUM1_LOCUS210347 (fragment) [CAN6384344.1]
  UROHUM1_LOCUS90963 (fragment) [CAN6263373.1]
  UROHUM1_LOCUS231484 (fragment) [CAN6405940.1]
  UROHUM1_LOCUS26995 [CAN6197981.1]
  UROHUM1_LOCUS198112 [CAN6372178.1]
  UROHUM1_LOCUS205529 [CAN6379458.1]
  UROHUM1_LOCUS194732 (fragment) [CAN6368945.1]
  UROHUM1_LOCUS43181 (fragment) [CAN6214491.1]
  UROHUM1_LOCUS80007 (fragment) [CAN6252200.1]
  UROHUM1_LOCUS123100 [CAN6296264.1]
  UROHUM1_LOCUS207304 (fragment) [CAN6381200.1]
  UROHUM1_LOCUS3410 (fragment) [CAN6165683.1]
  UROHUM1_LOCUS205437 (fragment) [CAN6379366.1]
  UROHUM1_LOCUS153729 (fragment) [CAN6327718.1]
  UROHUM1_LOCUS132758 (fragment) [CAN6306225.1]
  UROHUM1_LOCUS36723 [CAN6207948.1]
  UROHUM1_LOCUS226835 [CAN6401154.1]
  UROHUM1_LOCUS15223 [CAN6177682.1]
  UROHUM1_LOCUS246858 [CAN6421660.1]
  UROHUM1_LOCUS54663 [CAN6226150.1]
  UROHUM1_LOCUS107927 [CAN6280749.1]
  UROHUM1_LOCUS34282 [CAN6205473.1]
  UROHUM1_LOCUS108461 [CAN6281305.1]
  UROHUM1_LOCUS223676 [CAN6397888.1]
  UROHUM1_LOCUS79009 [CAN6251201.1]
  UROHUM1_LOCUS206603 (fragment) [CAN6380516.1]
  UROHUM1_LOCUS179522 [CAN6353928.1]
  UROHUM1_LOCUS158276 [CAN6332331.1]
  UROHUM1_LOCUS105494 [CAN6278271.1]
  UROHUM1_LOCUS68449 [CAN6240204.1]
  UROHUM1_LOCUS141475 [CAN6315201.1]
  UROHUM1_LOCUS1320 [CAN6163587.1]
  UROHUM1_LOCUS249019 [CAN6423803.1]
  UROHUM1_LOCUS135975 [CAN6309553.1]
  UROHUM1_LOCUS114236 (fragment) [CAN6287275.1]
  UROHUM1_LOCUS163120 [CAN6337175.1]
  UROHUM1_LOCUS39616 (fragment) [CAN6210861.1]
  UROHUM1_LOCUS79568 (fragment) [CAN6251764.1]
  UROHUM1_LOCUS7879 [CAN6170224.1]
  UROHUM1_LOCUS237717 [CAN6412340.1]
  UROHUM1_LOCUS85803 [CAN6258130.1]
  UROHUM1_LOCUS64789 [CAN6236468.1]
  UROHUM1_LOCUS213933 [CAN6387995.1]
  UROHUM1_LOCUS49457 [CAN6220933.1]
  UROHUM1_LOCUS28764 [CAN6199857.1]
  UROHUM1_LOCUS135690 (fragment) [CAN6309277.1]
  UROHUM1_LOCUS132679 [CAN6306141.1]
  UROHUM1_LOCUS113750 [CAN6286775.1]
  UROHUM1_LOCUS32457 [CAN6203632.1]
  UROHUM1_LOCUS148684 (fragment) [CAN6322551.1]
  UROHUM1_LOCUS102518 (fragment) [CAN6275271.1]
  UROHUM1_LOCUS231733 [CAN6406200.1]
  UROHUM1_LOCUS119578 [CAN6292695.1]
  UROHUM1_LOCUS211700 (fragment) [CAN6385744.1]
  UROHUM1_LOCUS50137 [CAN6221610.1]
  UROHUM1_LOCUS65800 (fragment) [CAN6237508.1]
  UROHUM1_LOCUS180184 (fragment) [CAN6354600.1]
  UROHUM1_LOCUS79318 [CAN6251509.1]
  UROHUM1_LOCUS26238 [CAN6197211.1]
  UROHUM1_LOCUS86515 (fragment) [CAN6258831.1]
  UROHUM1_LOCUS201037 [CAN6375062.1]
  UROHUM1_LOCUS199982 [CAN6374035.1]
  UROHUM1_LOCUS191669 (fragment) [CAN6365974.1]
  UROHUM1_LOCUS116441 (fragment) [CAN6289505.1]
  UROHUM1_LOCUS42342 [CAN6213613.1]
  UROHUM1_LOCUS183160 [CAN6357588.1]
  UROHUM1_LOCUS81027 [CAN6253231.1]
  UROHUM1_LOCUS6891 [CAN6169214.1]
  UROHUM1_LOCUS103117 [CAN6275873.1]
  UROHUM1_LOCUS130072 (fragment) [CAN6303483.1]
  UROHUM1_LOCUS38622 (fragment) [CAN6209854.1]
  UROHUM1_LOCUS20489 [CAN6183004.1]
  UROHUM1_LOCUS69357 [CAN6241164.1]
  UROHUM1_LOCUS253065 [CAN6427919.1]
  UROHUM1_LOCUS57392 [CAN6228913.1]
  UROHUM1_LOCUS226463 [CAN6400782.1]
  UROHUM1_LOCUS191670 [CAN6365975.1]
  UROHUM1_LOCUS105151 [CAN6277927.1]
  UROHUM1_LOCUS113749 [CAN6286774.1]
  UROHUM1_LOCUS20469 (fragment) [CAN6182984.1]
  UROHUM1_LOCUS39215 [CAN6210450.1]
  UROHUM1_LOCUS194730 [CAN6368943.1]
  UROHUM1_LOCUS121544 [CAN6294657.1]
  UROHUM1_LOCUS153394 [CAN6327364.1]
  UROHUM1_LOCUS2386 [CAN6164652.1]
  UROHUM1_LOCUS26398 (fragment) [CAN6197372.1]
  UROHUM1_LOCUS73022 (fragment) [CAN6244997.1]
  UROHUM1_LOCUS47504 [CAN6218918.1]
  UROHUM1_LOCUS9174 (fragment) [CAN6171504.1]
  UROHUM1_LOCUS256653 [CAN6431555.1]
  UROHUM1_LOCUS235754 [CAN6410313.1]
  UROHUM1_LOCUS124751 (fragment) [CAN6298009.1]
  UROHUM1_LOCUS169740 (fragment) [CAN6343895.1]
  UROHUM1_LOCUS57048 [CAN6228562.1]
  UROHUM1_LOCUS93935 (fragment) [CAN6266394.1]
  UROHUM1_LOCUS197011 (fragment) [CAN6371116.1]
  UROHUM1_LOCUS164189 (fragment) [CAN6338244.1]
  UROHUM1_LOCUS67936 [CAN6239662.1]
  UROHUM1_LOCUS81026 [CAN6253230.1]
  UROHUM1_LOCUS145843 [CAN6319577.1]
  UROHUM1_LOCUS49472 [CAN6220948.1]
  UROHUM1_LOCUS53152 [CAN6224617.1]
  UROHUM1_LOCUS217224 [CAN6391336.1]
  UROHUM1_LOCUS15997 [CAN6178470.1]
  UROHUM1_LOCUS100888 (fragment) [CAN6273580.1]
  UROHUM1_LOCUS5826 [CAN6168126.1]
  UROHUM1_LOCUS94323 [CAN6266787.1]
  UROHUM1_LOCUS2298 [CAN6164565.1]
  UROHUM1_LOCUS141473 (fragment) [CAN6315199.1]
  UROHUM1_LOCUS96071 [CAN6268592.1]
  UROHUM1_LOCUS213744 (fragment) [CAN6387804.1]
  UROHUM1_LOCUS33159 [CAN6204340.1]
  UROHUM1_LOCUS147647 [CAN6321485.1]
  UROHUM1_LOCUS71588 (fragment) [CAN6243527.1]
  UROHUM1_LOCUS90729 (fragment) [CAN6263135.1]
  UROHUM1_LOCUS83857 [CAN6256141.1]
  UROHUM1_LOCUS30978 [CAN6202130.1]
  UROHUM1_LOCUS114088 [CAN6287122.1]
  UROHUM1_LOCUS212275 [CAN6386338.1]
  UROHUM1_LOCUS20946 [CAN6183481.1]
  UROHUM1_LOCUS177266 [CAN6351661.1]
  UROHUM1_LOCUS26237 [CAN6197210.1]
  UROHUM1_LOCUS28054 [CAN6199114.1]
  UROHUM1_LOCUS42443 [CAN6213718.1]
  UROHUM1_LOCUS7223 [CAN6169551.1]
  UROHUM1_LOCUS129556 [CAN6302953.1]
  UROHUM1_LOCUS239906 [CAN6414561.1]
  UROHUM1_LOCUS102417 (fragment) [CAN6275172.1]
  UROHUM1_LOCUS47434 [CAN6218845.1]
  UROHUM1_LOCUS199003 (fragment) [CAN6373060.1]
  UROHUM1_LOCUS124478 [CAN6297723.1]
  UROHUM1_LOCUS237714 (fragment) [CAN6412337.1]
  UROHUM1_LOCUS251483 [CAN6426320.1]
  UROHUM1_LOCUS172034 [CAN6346298.1]
  UROHUM1_LOCUS5901 [CAN6168208.1]
  UROHUM1_LOCUS46127 [CAN6217499.1]
  UROHUM1_LOCUS11790 (fragment) [CAN6174170.1]
  UROHUM1_LOCUS221665 [CAN6395887.1]